Biosynthesis of various plant secondary metabolites - Marivirga arenosa
KEGG pathway marp00999
Organism: Marivirga arenosa (Prokaryotes > Bacteria > Bacteroidota > Marivirga)
Genes are placed on KEGG's reference pathway by orthology. The organism may not use every step.
Only part of this genome's gene assignments is listed here.
Class: Metabolism > Biosynthesis of other secondary metabolites

Reactions
- L-Methionine => S-Adenosyl-L-methionine. Orthophosphate + Diphosphate + S-Adenosyl-L-methionine <=> ATP + L-Methionine + H2O (R00177, EC 2.5.1.6). Catalysed by S-adenosylmethionine synthetase: metK (QYS47_10985).
- cis-beta-D-Glucosyl-2-hydroxycinnamate => cis-2-Hydroxycinnamate. cis-beta-D-Glucosyl-2-hydroxycinnamate + H2O <=> cis-2-Hydroxycinnamate + D-Glucose (R04998, EC 3.2.1.21). Catalysed by beta-glucosidase: QYS47_29725.
